One subsystem of Lyngbya_sp__PCC_8106_net_KBase_model (jackmeersman/ComputationalBiologyResearch), a genome-scale metabolic model of Lyngbya sp. PCC 8106: 7 reactions and 9 genes.
The model file names no subsystems; reactions are grouped by the subsystem or pathway that their identifiers have in BiGG, VMH, KEGG or MetaCyc, so a group may be only a fragment of its pathway.

1. LL-2,6-Diaminoheptanedioate 2-epimerase, EC 5.1.1.7
   LL-2,6-Diaminopimelate <-> meso-2,6-Diaminopimelate  (cytosol_0)
   Genes: kb|g.761.peg.674

2. UDP N acetylmuramoyl L alanyl D glutamate L meso 2 6 diaminoheptanedioate gamma ligase ADP forming, EC 6.3.2.13
   ATP + meso-2,6-Diaminopimelate + UDP-N-acetylmuramoyl-L-alanyl-D-glutamate -> ADP + Phosphate + H+ + UDP-N-acetylmuramoyl-L-alanyl-D-gamma-glutamyl-meso-2-6-diaminopimelate  (cytosol_0)
   Genes: kb|g.761.peg.1543

3. UDP N acetylmuramoyl L alanyl D glutamyl meso 2 6 diaminoheptanedioate D alanyl D alanine ligaseADP forming, EC 6.3.2.10, 6.3.2.15
   ATP + Ala-Ala + UDP-N-acetylmuramoyl-L-alanyl-D-gamma-glutamyl-meso-2-6-diaminopimelate -> ADP + Phosphate + H+ + UDP-N-acetylmuramoyl-L-alanyl-D-glutamyl-6-carboxy-L-lysyl-D-alanyl- D-alanine  (cytosol_0)
   Genes: kb|g.761.peg.6098

4. meso 2 6 diaminoheptanedioate carboxy lyase L lysine forming, EC 4.1.1.20
   H+ + meso-2,6-Diaminopimelate -> CO2 + L-Lysine  (cytosol_0)
   Genes: kb|g.761.peg.852 or kb|g.761.peg.1990

5. rxn03012, EC 3.5.99.-
   L-2-Amino-6-oxopimelate -> H2O + H+ + tetrahydrodipicolinate  (cytosol_0)
   Genes: unknown gene

6. LL-2,6-diaminoheptanedioate:2-oxoglutarate aminotransferase, EC 2.6.1.83
   2-Oxoglutarate + LL-2,6-Diaminopimelate -> H2O + L-Glutamate + H+ + tetrahydrodipicolinate  (cytosol_0)
   Genes: ((kb|g.761.peg.2550 or kb|g.761.peg.4082)) or ((kb|g.761.peg.832))

7. acetyl CoA 2 oxoglutarate C acetyltransferase thioester hydrolysing carboxymethyl forming, EC 2.3.3.14, 4.1.3.21
   H2O + Acetyl-CoA + 2-Oxoglutarate -> CoA + H+ + Homocitrate  (cytosol_0)
   Genes: kb|g.761.peg.1656

Subsystem: Lysine biosynthesis